Organism: Calditerrivibrio nitroreducens DSM 19672. Proteins placed by automatic annotation (unreviewed entries).

Member: dTDP-4-dehydrorhamnose 3,5-epimerase (EC 5.1.3.13). Genes: Calni_1162 (E4TIM3), Calni_1182 (E4TIP2)
  dTDP-4-dehydro-6-deoxy-alpha-D-glucose = dTDP-4-dehydro-beta-L-rhamnose [RHEA:16969]
Member: dTDP-4-dehydrorhamnose reductase (EC 1.1.1.133). Genes: Calni_1181 (E4TIP1)
  dTDP-beta-L-rhamnose + NADP(+) = dTDP-4-dehydro-beta-L-rhamnose + NADPH + H(+) [RHEA:21796]

Pathway: dTDP-L-rhamnose biosynthesis (carbohydrate biosynthesis) in Calditerrivibrio nitroreducens DSM 19672.
